Valine, leucine, and isoleucine metabolism in Propionispora vibrioides DSM 13305
Subsystem of EMBL GEMs Propionispora vibrioides DSM 13305, a genome-scale metabolic model of Propionispora vibrioides DSM 13305. It holds 18 reactions and 16 genes.
The model file names no subsystems; reactions are grouped by the subsystem or pathway that their identifiers have in BiGG, VMH, KEGG or MetaCyc, so a group may be only a fragment of its pathway.

1. 3-hydroxyisobutyryl-CoA hydrolase, EC 3.1.2.4
   H2O + (S)-3-Hydroxyisobutyryl-CoA -> CoA + H+ + 3-Hydroxy-2-methylpropanoate  (cytosol)

2. 3-hydroxyisobutyrate dehydrogenase, EC 1.1.1.35
   NAD+ + 3-Hydroxy-2-methylpropanoate -> H+ + NADH + (S)-Methylmalonate semialdehyde  (cytosol)

3. Acetolactate synthase, EC 2.2.1.6
   H+ + 2 Pyruvate -> (S)-2-Acetolactate + CO2  (cytosol)
   Genes: (WP_091743952.1 and WP_091743953.1) or (WP_091743953.1 and WP_091749112.1) or (WP_091744321.1 and WP_091746860.1)

4. Ketol-acid reductoisomerase (2,3-dihydroxy-3-methylbutanoate), EC 1.1.1.86
   (R)-2,3-Dihydroxy-3-methylbutanoate + NADP+ <-> (S)-2-Acetolactate + H+ + NADPH  (cytosol)
   Genes: WP_091744319.1

5. Acyl CoA dehydrogenase  isobutyryl CoA, EC 1.3.99.2
   O2 + 2 Isobutyryl-CoA -> 2 H2O + 2 2-Methylprop-2-enoyl-CoA  (cytosol)
   Genes: WP_091749166.1

6. Dihydroxy-acid dehydratase (2,3-dihydroxy-3-methylbutanoate), EC 4.2.1.9
   (R)-2,3-Dihydroxy-3-methylbutanoate -> 3-Methyl-2-oxobutanoate + H2O  (cytosol)
   Genes: WP_091751144.1

7. 2-isopropylmalate synthase, EC 2.3.3.13
   3-Methyl-2-oxobutanoate + Acetyl-CoA + H2O -> 3-Carboxy-3-hydroxy-4-methylpentanoate + CoA + H+  (cytosol)
   Genes: WP_091744317.1 or WP_091745519.1 or WP_091749382.1

8. 2-isopropylmalate hydratase, EC 4.2.1.33
   2-Isopropylmaleate + H2O <-> 3-Carboxy-3-hydroxy-4-methylpentanoate  (cytosol)
   Genes: WP_091749385.1 and WP_091749388.1

9. Valine transaminase, EC 2.6.1.6
   2-Oxoglutarate + L-Valine <-> 3-Methyl-2-oxobutanoate + L-Glutamate  (cytosol)
   Genes: WP_091748162.1

10. Isoleucine transaminase, EC 2.6.1.42
   2-Oxoglutarate + L-Isoleucine <-> (S)-3-Methyl-2-oxopentanoate + L-Glutamate  (cytosol)
   Genes: WP_091748162.1

11. Leucine transaminase, EC 2.6.1.67
   2-Oxoglutarate + L-Leucine <-> 4-Methyl-2-oxopentanoate + L-Glutamate  (cytosol)
   Genes: WP_091748162.1

12. 3-isopropylmalate dehydrogenase, EC 1.1.1.85
   3-Carboxy-2-hydroxy-4-methylpentanoate + NAD+ -> 3-Carboxy-4-methyl-2-oxopentanoate + H+ + NADH  (cytosol)
   Genes: WP_091749391.1

13. 2-Oxo-4-methyl-3-carboxypentanoate decarboxylation, EC 1.1.1.85
   3-Carboxy-4-methyl-2-oxopentanoate + H+ -> 4-Methyl-2-oxopentanoate + CO2  (cytosol)
   Genes: WP_091749391.1 (can also be spontaneous)

14. 3-isopropylmalate dehydratase, EC 4.2.1.33
   3-Carboxy-2-hydroxy-4-methylpentanoate <-> 2-Isopropylmaleate + H2O  (cytosol)
   Genes: WP_091749385.1 and WP_091749388.1

15. L-threonine deaminase, EC 4.3.1.19
   L-Threonine -> 2-Oxobutanoate + Ammonium  (cytosol)
   Genes: WP_091752457.1

16. 2-aceto-2-hydroxybutanoate synthase, EC 2.2.1.6
   2-Oxobutanoate + H+ + Pyruvate -> (S)-2-Aceto-2-hydroxybutanoate + CO2  (cytosol)
   Genes: (WP_091743952.1 and WP_091743953.1) or (WP_091743953.1 and WP_091749112.1) or (WP_091744321.1 and WP_091746860.1)

17. Ketol-acid reductoisomerase (2-Acetolactate), EC 1.1.1.86
   (S)-2-Aceto-2-hydroxybutanoate + H+ + NADPH <-> (R)-2,3-Dihydroxy-3-methylpentanoate + NADP+  (cytosol)
   Genes: WP_091744319.1

18. Dihydroxy-acid dehydratase (2,3-dihydroxy-3-methylpentanoate), EC 4.2.1.9
   (R)-2,3-Dihydroxy-3-methylpentanoate -> (S)-3-Methyl-2-oxopentanoate + H2O  (cytosol)
   Genes: WP_091751144.1